# Linoleic acid metabolism - Varroa destructor (honeybee mite)
KEGG pathway vde00591
Organism: Varroa destructor (honeybee mite) (Eukaryotes > Animals > other Arthropods > Chelicerates)
Derived from the reference map by orthology, which does not show that the pathway is active here.
Class: Metabolism > Lipid metabolism

Reactions:
  Phosphatidylcholine => Linoleate. Phosphatidylcholine + H2O <=> 1-Acyl-sn-glycero-3-phosphocholine + Linoleate (R07064, EC 3.1.1.4). Catalysed by secretory phospholipase A2: 111244031, 111246430, 111247263, 111247654, 111249142; calcium-independent phospholipase A2: 111253592, 111246182; HRAS-like suppressor 3: 111247076.
  Linoleate => 9(10)-EpOME. Linoleate + Oxygen + NADPH + H+ <=> 9(10)-EpOME + NADP+ + H2O (R07055, EC 1.14.14.1). Catalysed by cytochrome P450 family 2 subfamily J: 111244479; cytochrome P450 family 3 subfamily A: 111251253, 111246682, 111247963.
  Linoleate => 12(13)-EpOME. Linoleate + Oxygen + NADPH + H+ <=> 12(13)-EpOME + NADP+ + H2O (R07056, EC 1.14.14.1). Catalysed by cytochrome P450 family 2 subfamily J: 111244479; cytochrome P450 family 3 subfamily A: 111251253, 111246682, 111247963.
